Organism: Magnetospirillum fulvum. Proteins placed by automatic annotation (unreviewed entries).

Sub-pathway: L-valine from pyruvate
Step 1 of 4: acetolactate synthase (EC 2.2.1.6). Genes: SAMN04244559_02049 (A0A1H6HRW3), SAMN04244559_02050 (A0A1H6HVG8)
  2 pyruvate + H(+) = (2S)-2-acetolactate + CO2 [RHEA:25249]
Step 2 of 4: ketol-acid reductoisomerase (NADP(+)) (EC 1.1.1.86); ketol-acid reductoisomerase [NAD(P)(+)] (EC 1.1.1.383). Genes: ilvC (SAMN04244559_02796, A0A1H6IS74)
  (2R)-2,3-dihydroxy-3-methylbutanoate + NADP(+) = (2S)-2-acetolactate + NADPH + H(+) [RHEA:22068]
  (2R,3R)-2,3-dihydroxy-3-methylpentanoate + NADP(+) = (S)-2-ethyl-2-hydroxy-3-oxobutanoate + NADPH + H(+) [RHEA:13493]
Step 3 of 4: dihydroxy-acid dehydratase (EC 4.2.1.9). Genes: ilvD (SAMN04244559_00290, A0A1H6GUC7)
  (2R)-2,3-dihydroxy-3-methylbutanoate = 3-methyl-2-oxobutanoate + H2O [RHEA:24809]
  (2R,3R)-2,3-dihydroxy-3-methylpentanoate = (S)-3-methyl-2-oxopentanoate + H2O [RHEA:27694]
Step 4 of 4: branched-chain-amino-acid transaminase (EC 2.6.1.42). Genes: SAMN04244559_01736 (A0A1H6HMP5)
  L-isoleucine + 2-oxoglutarate = (S)-3-methyl-2-oxopentanoate + L-glutamate [RHEA:24801]
  L-valine + 2-oxoglutarate = 3-methyl-2-oxobutanoate + L-glutamate [RHEA:24813]
  L-leucine + 2-oxoglutarate = 4-methyl-2-oxopentanoate + L-glutamate [RHEA:18321]

Pathway: L-valine biosynthesis (amino-acid biosynthesis) in Magnetospirillum fulvum.
